# Polycomb repressive complex - Egretta garzetta (little egret)
KEGG pathway egz03083
Organism: Egretta garzetta (little egret) (Eukaryotes > Animals > Birds > other Neoaves)
Genes are placed on KEGG's reference pathway by orthology. The organism may not use every step.
Only part of this genome's gene assignments is listed here.
Class: Genetic Information Processing > Chromosome

## Genes
SKP1 (104133458): S-phase kinase-associated protein 1 [K03094]
CREBBP (104121974): CREB-binding protein [K04498; EC 2.3.1.48]
EP300 (104134337): LOW QUALITY PROTEIN: histone acetyltransferase p300 [K04498; EC 2.3.1.48]
TFDP1 (104126354): transcription factor Dp-1 isoform X1 [K04683]
HDAC2 (104131983): histone deacetylase 2 [K06067; EC 3.5.1.98]
HDAC1 (104134931): histone deacetylase 1 [K06067; EC 3.5.1.98]
UBE2D3 (104127817): ubiquitin-conjugating enzyme E2 D3 [K06689; EC 2.3.2.23]
UBE2D1 (104128392): ubiquitin-conjugating enzyme E2 D1 [K06689; EC 2.3.2.23]
UBE2D2 (104131869): ubiquitin-conjugating enzyme E2 D2 [K06689; EC 2.3.2.23]
BAP1 (104126671): ubiquitin carboxyl-terminal hydrolase BAP1 [K08588; EC 3.4.19.12]
YY1 (104124530): transcriptional repressor protein YY1 [K09201]
E2F6 (104127170): transcription factor E2F6 [K09390]
FOXK2 (104125364): forkhead box protein K2 [K09404]
FOXK1 (104132623): forkhead box protein K1 [K09404]
OGT (104124274): UDP-N-acetylglucosamine--peptide N-acetylglucosaminyltransferase 110 kDa subunit [K09667; EC 2.4.1.255]
KDM2A (104129653): lysine-specific demethylase 2A [K10276; EC 1.14.11.27]
KDM2B (104130143): lysine-specific demethylase 2B [K10276; EC 1.14.11.27]
RNF2 (104124546): E3 ubiquitin-protein ligase RING2 [K10695; EC 2.3.2.27]
RBBP4 (104134921): histone-binding protein RBBP4 [K10752]
EZH2 (104125781): histone-lysine N-methyltransferase EZH2 isoform X1 [K11430; EC 2.1.1.356]
CBX4 (104130646): E3 SUMO-protein ligase CBX4 [K11452; EC 2.3.2.-]
CBX7 (104134328): chromobox protein 7 [K11454]
CBX8 (104130034): chromobox protein 8 [K11455]
PHC1 (104122777): polyhomeotic-like protein 1 [K11456]
PHC3 (104132478): polyhomeotic-like protein 3 [K11458]
104125272: polycomb group RING finger protein 4 [K11459]
PCGF2 (104124669): polycomb group RING finger protein 2 [K11460]
SCMH1 (104132538): polycomb protein SCMH1 [K11461]
EED (104124748): polycomb protein EED [K11462]
SUZ12 (104123731): polycomb protein SUZ12 [K11463]
SCML2 (104135186): sex comb on midleg-like protein 2 [K11465]
YAF2 (104127597): YY1-associated factor 2 [K11468]
RYBP (104132676): RING1 and YY1-binding protein [K11469]
PCGF6 (104125625): polycomb group RING finger protein 6 [K11470]
ASXL3 (104126860): additional sex combs-like protein [K11471]
ASXL1 (104127626): additional sex combs-like protein [K11471]
ASXL2 (104130510): additional sex combs-like protein [K11471]
JARID2 (104125488): protein Jumonji [K11478]
MTF2 (104127901): metal-response element-binding transcription factor 2 isoform X1 [K11485]
PHF19 (104135215): PHD finger protein 19 [K11486]
PCGF3 (104122488): polycomb group RING finger protein 3 [K11488]
PCGF5 (104129160): polycomb group RING finger protein 5 [K11489]
CBX3 (104126141): chromobox protein 3 [K11586]
RBBP7 (104127296): histone-binding protein RBBP7 [K11659]
DCAF7 (104134629): DDB1- and CUL4-associated factor 7 [K11805]
USP7 (104127642): ubiquitin carboxyl-terminal hydrolase 7 [K11838; EC 3.4.19.12]
USP16 (104128213): ubiquitin carboxyl-terminal hydrolase 16 [K11844; EC 3.4.19.12]
USP45 (104135413): ubiquitin carboxyl-terminal hydrolase 45 [K11844; EC 3.4.19.12]
TEX10 (104130458): pre-rRNA-processing protein IPI1 [K14827]
WDR5 (104129338): COMPASS component SWD3 [K14963]
EZH1 (104134781): histone-lysine N-methyltransferase EZH1 [K17451; EC 2.1.1.356]
AEBP2 (104135120): zinc finger protein AEBP2 [K17452]
AUTS2 (104131771): autism susceptibility gene 2 protein [K23214]
BCOR (104132807): bcl-6 corepressor [K23215]
MBD5 (104130395): methyl-CpG-binding domain protein 5 [K23219]
MGA (104127548): MAX gene-associated protein [K23399]
BCORL1 (104123461): BCL-6 corepressor-like protein 1 [K26199]
FBRSL1 (104127193): fibrosin-1-like protein [K26254]
LCOR (104125619): ligand-dependent corepressor [K26260]
SFMBT1 (104126754): scm-like with four MBT domains protein [K26269]
SFMBT2 (104134836): scm-like with four MBT domains protein [K26269]
